AGORA2 Klebsiella pneumoniae ERR2221368: Methane metabolism
Organism: Klebsiella pneumoniae ERR2221368
3 reactions and 2 genes.
Reactions are grouped by the subsystem they have in other AGORA2 strains.

reaction | equation | compartment | EC | gene rule | PMID
D-arabino-3-Hexulose 6-phosphate formaldehyde-lyase | formaldehyde + D-ribulose 5-phosphate(2-) <-> D-arabino-6-Phospho-hex-3-ulose | cytoplasm | 4.1.2.43 | ERR2221368.contigs.RAST.CDS.3482 | -
6-phospho-3-hexuloisomerase | D-arabino-6-Phospho-hex-3-ulose <-> D-Fructose 6-phosphate | cytoplasm | 5.3.1.27 | ERR2221368.contigs.RAST.CDS.3481 | -
aldehyde dehydrogenase (formaldehyde, NAD) | formaldehyde + Water + Nicotinamide adenine dinucleotide -> Formate + 2 proton + Nicotinamide adenine dinucleotide - reduced | cytoplasm | 1.2.1.46 | - | -

Genes: ERR2221368.contigs.RAST.CDS.3481, ERR2221368.contigs.RAST.CDS.3482